Organism: Actinomadura pelletieri DSM 43383. Proteins placed by automatic annotation (unreviewed entries).

Member: molybdopterin molybdotransferase (EC 2.10.1.1). Genes: BZB76_4989 (A0A495QJ59)
  adenylyl-molybdopterin + molybdate = Mo-molybdopterin + AMP + H(+) [RHEA:35047]
Member: GTP 3',8-cyclase (EC 4.1.99.22). Genes: moaA (BZB76_4042, A0A495QL98)
  GTP + AH2 + S-adenosyl-L-methionine = (8S)-3',8-cyclo-7,8-dihydroguanosine 5'-triphosphate + 5'-deoxyadenosine + L-methionine + A + H(+) [RHEA:49576]
Member: cyclic pyranopterin monophosphate synthase (EC 4.6.1.17). Genes: moaC (BZB76_4988, A0A495QJ43)
  (8S)-3',8-cyclo-7,8-dihydroguanosine 5'-triphosphate = cyclic pyranopterin phosphate + diphosphate [RHEA:49580]
Other members. Genes: BZB76_4987 (A0A495QJ73)

Pathway: molybdopterin biosynthesis (cofactor biosynthesis) in Actinomadura pelletieri DSM 43383.
